A KEGG organism pathway
Organism: Vespula pensylvanica (western yellowjacket) (Eukaryotes > Animals > Insects > Hymenoptera)
The steps and any description are KEGG's general ones. This genome's genes are matched to them by orthology.

## Reaction sequence 1
Step 1: Pantothenate => D-4'-Phosphopantothenate. ATP + Pantothenate <=> ADP + D-4'-Phosphopantothenate (R03018, EC 2.7.1.33). Catalysed by type II pantothenate kinase: fbl (122628172).
Step 2: D-4'-Phosphopantothenate => (R)-4'-Phosphopantothenoyl-L-cysteine. ATP + D-4'-Phosphopantothenate + L-Cysteine <=> AMP + Diphosphate + (R)-4'-Phosphopantothenoyl-L-cysteine (R04230, EC 6.3.2.51). Catalysed by phosphopantothenate---cysteine ligase (ATP): Ppcs (122633337).
Step 3: (R)-4'-Phosphopantothenoyl-L-cysteine => Pantetheine 4'-phosphate. (R)-4'-Phosphopantothenoyl-L-cysteine <=> Pantetheine 4'-phosphate + CO2 (R03269, EC 4.1.1.36). Catalysed by phosphopantothenoylcysteine decarboxylase: Ppcdc (122636978).
Step 4: Pantetheine 4'-phosphate <=> Dephospho-CoA. ATP + Pantetheine 4'-phosphate <=> Diphosphate + Dephospho-CoA (R03035, EC 2.7.7.3). Catalysed by phosphopantetheine adenylyltransferase / dephospho-CoA kinase: Ppat-Dpck (122637699).
Step 5: Dephospho-CoA => CoA. ATP + Dephospho-CoA <=> ADP + CoA (R00130, EC 2.7.1.24). Catalysed by phosphopantetheine adenylyltransferase / dephospho-CoA kinase: Ppat-Dpck.

## Further reactions
- L-Valine <=> 3-Methyl-2-oxobutanoic acid. L-Valine + 2-Oxoglutarate <=> 3-Methyl-2-oxobutanoic acid + L-Glutamate (R01214, EC 2.6.1.42). Catalysed by branched-chain amino acid aminotransferase: Bcat (122635969).
- L-Aspartate => beta-Alanine. L-Aspartate <=> beta-Alanine + CO2 (R00489, EC 4.1.1.11). Catalysed by sulfinoalanine decarboxylase / aspartate 1-decarboxylase: black (122628103), 122629834, 122635445.
- 3-Aminopropanal => beta-Alanine. 3-Aminopropanal + NAD+ + H2O <=> beta-Alanine + NADH + H+ (R00904, EC 1.2.1.3). Catalysed by aldehyde dehydrogenase (NAD+): 122628916, Aldh (122634563).
- CoA + Apo-[acyl-carrier protein] => Acyl-carrier protein + Adenosine 3',5'-bisphosphate. CoA + Apo-[acyl-carrier protein] <=> Adenosine 3',5'-bisphosphate + Acyl-carrier protein (R01625, EC 2.7.8.-). Catalysed by 4'-phosphopantetheinyl transferase: 122627229.
- 5,6-Dihydrouracil <=> Uracil. 5,6-Dihydrouracil + NADP+ <=> Uracil + NADPH + H+ (R00978, EC 1.3.1.2). Catalysed by dihydropyrimidine dehydrogenase (NADP+): su(r) (122635062).
- 5,6-Dihydrouracil => 3-Ureidopropionate. 5,6-Dihydrouracil + H2O <=> 3-Ureidopropionate (R02269, EC 3.5.2.2). Catalysed by dihydropyrimidinase: CRMP (122636361).
- Pantetheine => Pantetheine 4'-phosphate. ATP + Pantetheine <=> ADP + Pantetheine 4'-phosphate (R02971, EC 2.7.1.33). Catalysed by type II pantothenate kinase: fbl.
- N-((R)-Pantothenoyl)-L-cysteine => (R)-4'-Phosphopantothenoyl-L-cysteine. ATP + N-((R)-Pantothenoyl)-L-cysteine <=> ADP + (R)-4'-Phosphopantothenoyl-L-cysteine (R04391, EC 2.7.1.33). Catalysed by type II pantothenate kinase: fbl.

The pathway described above: Pantothenate and CoA biosynthesis - Vespula pensylvanica (western yellowjacket)
KEGG pathway vps00770
Class: Metabolism > Metabolism of cofactors and vitamins

## Modules complete in this genome
- Coenzyme A biosynthesis, pantothenate => CoA (M00120)
